Trehalose biosynthesis in Cupriavidus alkaliphilus

Class: Glycan biosynthesis. Proteins placed by automatic annotation (unreviewed entries).

Member: trehalose-phosphatase (EC 3.1.3.12). Genes: FHX61_003519 (A0A7W4U6Y4)
  alpha,alpha-trehalose 6-phosphate + H2O = alpha,alpha-trehalose + phosphate [RHEA:23420]
Other members. Genes: FHX61_002421 (A0A7W4VA13), FHX61_003517 (A0A7W4YSA2)
